A KEGG organism pathway
Organism: Portunus trituberculatus (swimming crab) (Eukaryotes > Animals > other Arthropods > Crustaceans)
Genes are placed on KEGG's reference pathway by orthology. The organism may not use every step.

Reaction sequence 1:
(1) L-Tyrosine => 3,4-Dihydroxy-L-phenylalanine. L-Tyrosine + Oxygen <=> 3,4-Dihydroxy-L-phenylalanine + H2O (R00731, EC 1.14.18.1). Catalysed by tyrosinase: 123505735, 123510903, 123510904, 123513867, 123516769, 123516775, 123519961, 123519962, 123519963, 123519964, 123519966, 123519969, 123519970. Alternatively: Tetrahydrobiopterin + L-Tyrosine + Oxygen <=> 3,4-Dihydroxy-L-phenylalanine + Dihydrobiopterin + H2O (R01815, EC 1.14.16.2). Catalysed by tyrosine 3-monooxygenase: ple (123520445).
(2) 3,4-Dihydroxy-L-phenylalanine => Dopamine. 3,4-Dihydroxy-L-phenylalanine <=> Dopamine + CO2 (R02080, EC 4.1.1.28). Catalysed by aromatic-L-amino-acid/L-tryptophan decarboxylase: 123511356.
(3) Dopamine => L-Noradrenaline. Dopamine + 2 Ascorbate + Oxygen <=> L-Noradrenaline + 2 Monodehydroascorbate + H2O (R02535, EC 1.14.17.1). Catalysed by dopamine beta-monooxygenase: Tbh (123512862).
(4) L-Noradrenaline => L-Adrenaline. S-Adenosyl-L-methionine + L-Noradrenaline <=> S-Adenosyl-L-homocysteine + L-Adrenaline (R02533, EC 2.1.1.28). Catalysed by phenylethanolamine N-methyltransferase: 123513674.

Reaction sequence 2:
(1) L-Tyrosine <=> 3-(4-Hydroxyphenyl)pyruvate. L-Tyrosine + 2-Oxoglutarate <=> 3-(4-Hydroxyphenyl)pyruvate + L-Glutamate (R00734, EC 2.6.1.1, 2.6.1.5). Catalysed by tyrosine aminotransferase: Tat (123513899); aspartate aminotransferase, cytoplasmic: Got1 (123505883); aspartate aminotransferase, mitochondrial: Got2 (123514841).
(2) 3-(4-Hydroxyphenyl)pyruvate => Homogentisate. 3-(4-Hydroxyphenyl)pyruvate + Oxygen <=> Homogentisate + CO2 (R02521, EC 1.13.11.27). Catalysed by 4-hydroxyphenylpyruvate dioxygenase: 123517975.
(3) Homogentisate => 4-Maleylacetoacetate. Homogentisate + Oxygen <=> 4-Maleylacetoacetate (R02519, EC 1.13.11.5). Catalysed by homogentisate 1,2-dioxygenase: hgo (123502924).
(4) 4-Maleylacetoacetate <=> 4-Fumarylacetoacetate (R03181, EC 5.2.1.2). Catalysed by maleylacetoacetate isomerase: 123516875.
(5) 4-Fumarylacetoacetate => Acetoacetate + Fumarate. Acetoacetate + Fumarate <=> 4-Fumarylacetoacetate + H2O (R01364, EC 3.7.1.2). Catalysed by fumarylacetoacetase: Faa (123509388).

Further reactions:
* 3,4-Dihydroxyphenylacetaldehyde => 3,4-Dihydroxyphenylacetate. 3,4-Dihydroxyphenylacetaldehyde + NAD+ + H2O <=> 3,4-Dihydroxyphenylacetate + NADH + H+ (R03300, EC 1.2.1.5). Catalysed by aldehyde dehydrogenase (NAD(P)+): Aldh-III (123510039), 123510385.
* 3,4-Dihydroxyphenylacetaldehyde => 3,4-Dihydroxyphenylacetate. 3,4-Dihydroxyphenylacetaldehyde + NADP+ + H2O <=> 3,4-Dihydroxyphenylacetate + NADPH + H+ (R03302, EC 1.2.1.5). Catalysed by aldehyde dehydrogenase (NAD(P)+): Aldh-III, 123510385.
* 5,6-Dihydroxyindole => Indole-5,6-quinone. 2 5,6-Dihydroxyindole + Oxygen <=> 2 Indole-5,6-quinone + 2 H2O (R04884, EC 1.14.18.1). Catalysed by tyrosinase: 123505735, 123510903, 123510904, 123513867, 123516769, 123516775, 123519961, 123519962, 123519963, 123519964, 123519966, 123519969, 123519970.
* L-Tyrosine => Tyramine. L-Tyrosine <=> Tyramine + CO2 (R00736, EC 4.1.1.28). Catalysed by aromatic-L-amino-acid/L-tryptophan decarboxylase: 123511356.
* 4-Hydroxyphenylacetaldehyde <=> 4-Hydroxyphenylacetate. 4-Hydroxyphenylacetaldehyde + NAD+ + H2O <=> 4-Hydroxyphenylacetate + NADH + H+ (R02695, EC 1.2.1.5). Catalysed by aldehyde dehydrogenase (NAD(P)+): Aldh-III, 123510385.
* 3-Fumarylpyruvate => Pyruvate + Fumarate. 3-Fumarylpyruvate + H2O <=> Fumarate + Pyruvate (R01085, EC 3.7.1.5). Catalysed by acylpyruvate hydrolase: 123501880.
* 4-Hydroxyphenylacetaldehyde <=> 4-Hydroxyphenylacetate. 4-Hydroxyphenylacetaldehyde + NADP+ + H2O <=> 4-Hydroxyphenylacetate + NADPH + H+ (R02697, EC 1.2.1.5). Catalysed by aldehyde dehydrogenase (NAD(P)+): Aldh-III, 123510385.
* L-Tyrosine => Dopaquinone. 3,4-Dihydroxy-L-phenylalanine + L-Tyrosine + Oxygen <=> Dopaquinone + 3,4-Dihydroxy-L-phenylalanine + H2O (R02078, EC 1.14.18.1). Catalysed by tyrosinase: 123505735, 123510903, 123510904, 123513867, 123516769, 123516775, 123519961, 123519962, 123519963, 123519964, 123519966, 123519969, 123519970.
* 3-(4-Hydroxyphenyl)pyruvate <=> 2-Hydroxy-3-(4-hydroxyphenyl)propenoate (R03342, EC 5.3.2.1). Catalysed by phenylpyruvate tautomerase: 123509989, 123515620.
* 3-Methoxy-4-hydroxyphenylacetaldehyde => Homovanillate. 3-Methoxy-4-hydroxyphenylacetaldehyde + NAD+ + H2O <=> Homovanillate + NADH + H+ (R04888, EC 1.2.1.5). Catalysed by aldehyde dehydrogenase (NAD(P)+): Aldh-III, 123510385.
* 3-Methoxy-4-hydroxyphenylacetaldehyde => Homovanillate. 3-Methoxy-4-hydroxyphenylacetaldehyde + NADP+ + H2O <=> Homovanillate + NADPH + H+ (R04889, EC 1.2.1.5). Catalysed by aldehyde dehydrogenase (NAD(P)+): Aldh-III, 123510385.
* 3,4-Dihydroxymandelaldehyde <=> 3,4-Dihydroxymandelate. 3,4-Dihydroxymandelaldehyde + NAD+ + H2O <=> 3,4-Dihydroxymandelate + NADH + H+ (R04882, EC 1.2.1.5). Catalysed by aldehyde dehydrogenase (NAD(P)+): Aldh-III, 123510385.
* 3,4-Dihydroxymandelaldehyde <=> 3,4-Dihydroxymandelate. 3,4-Dihydroxymandelaldehyde + NADP+ + H2O <=> 3,4-Dihydroxymandelate + NADPH + H+ (R04883, EC 1.2.1.5). Catalysed by aldehyde dehydrogenase (NAD(P)+): Aldh-III, 123510385.
* 3-Methoxy-4-hydroxyphenylglycolaldehyde => 3-Methoxy-4-hydroxymandelate. 3-Methoxy-4-hydroxyphenylglycolaldehyde + NAD+ + H2O <=> 3-Methoxy-4-hydroxymandelate + NADH + H+ (R04891, EC 1.2.1.5). Catalysed by aldehyde dehydrogenase (NAD(P)+): Aldh-III, 123510385.
* 3-Methoxy-4-hydroxyphenylglycolaldehyde => 3-Methoxy-4-hydroxymandelate. 3-Methoxy-4-hydroxyphenylglycolaldehyde + NADP+ + H2O <=> 3-Methoxy-4-hydroxymandelate + NADPH + H+ (R04892, EC 1.2.1.5). Catalysed by aldehyde dehydrogenase (NAD(P)+): Aldh-III, 123510385.
* 3,4-Dihydroxyphenylethyleneglycol <=> 3,4-Dihydroxymandelaldehyde. 3,4-Dihydroxyphenylethyleneglycol + NAD+ <=> 3,4-Dihydroxymandelaldehyde + NADH + H+ (R04880, EC 1.1.1.1). Catalysed by S-(hydroxymethyl)glutathione dehydrogenase / alcohol dehydrogenase: Fdh (123520515).

Other genes on the map:
* 123508410: aromatic-L-amino-acid decarboxylase-like isoform X1 [K22329; EC 4.1.1.25]

The pathway described above: Tyrosine metabolism - Portunus trituberculatus (swimming crab)
KEGG pathway ptru00350
Class: Metabolism > Amino acid metabolism

Modules complete in this genome:
* Catecholamine biosynthesis, tyrosine => dopamine => noradrenaline => adrenaline (M00042)
* Tyrosine degradation, tyrosine => homogentisate (M00044)
